Organism: Acinetobacter kyonggiensis. Proteins placed by automatic annotation (unreviewed entries).

Sub-pathway: pyridoxine 5'-phosphate from D-erythrose 4-phosphate
Step 2 of 5: 4-phosphoerythronate dehydrogenase (EC 1.1.1.290). Genes: pdxB (SAMN05421643_104203, A0A1H3HNG8)
  4-phospho-D-erythronate + NAD(+) = (R)-3-hydroxy-2-oxo-4-phosphooxybutanoate + NADH + H(+) [RHEA:18829]
Step 3 of 5: phosphoserine transaminase (EC 2.6.1.52). Genes: serC (SAMN05421643_104164, A0A1H3HMK9)
  4-(phosphooxy)-L-threonine + 2-oxoglutarate = (R)-3-hydroxy-2-oxo-4-phosphooxybutanoate + L-glutamate [RHEA:16573]
  O-phospho-L-serine + 2-oxoglutarate = 3-phosphooxypyruvate + L-glutamate [RHEA:14329]
Step 5 of 5: pyridoxine 5'-phosphate synthase (EC 2.6.99.2). Genes: pdxJ (SAMN05421643_10491, A0A1H3HH15)
  3-amino-2-oxopropyl phosphate + 1-deoxy-D-xylulose 5-phosphate = pyridoxine 5'-phosphate + phosphate + 2 H2O + H(+) [RHEA:15265]

Pathway: pyridoxine 5'-phosphate biosynthesis (cofactor biosynthesis) in Acinetobacter kyonggiensis.
